Organism: Escherichia coli O83:H1 str. NRG 857C. Proteins placed by automatic annotation (unreviewed entries).

Sub-pathway: L-threonine from L-aspartate
Step 1 of 5: aspartate kinase (EC 2.7.2.4). Genes: NRG857_20105 (A0A0H3ESR9)
  L-aspartate + ATP = 4-phospho-L-aspartate + ADP [RHEA:23776]
Step 1 of 5: aspartate kinase (EC 2.7.2.4); homoserine dehydrogenase (EC 1.1.1.3). Genes: thrA (NRG857_00015, A0A0H3ECZ0), metL (NRG857_19670, A0A0H3ERH4)
  L-aspartate + ATP = 4-phospho-L-aspartate + ADP [RHEA:23776]
  L-homoserine + NAD(+) = L-aspartate 4-semialdehyde + NADH + H(+) [RHEA:15757]
  L-homoserine + NADP(+) = L-aspartate 4-semialdehyde + NADPH + H(+) [RHEA:15761]
Step 2 of 5: aspartate-semialdehyde dehydrogenase (EC 1.2.1.11). Genes: asd (NRG857_17035, A0A0H3EMX1)
  L-aspartate 4-semialdehyde + phosphate + NADP(+) = 4-phospho-L-aspartate + NADPH + H(+) [RHEA:24284]
Step 4 of 5: homoserine kinase (EC 2.7.1.39). Genes: thrB (NRG857_00020, A0A0H3ECM5)
  L-homoserine + ATP = O-phospho-L-homoserine + ADP + H(+) [RHEA:13985]
Step 5 of 5: threonine synthase (EC 4.2.3.1). Genes: NRG857_00025 (A0A0H3EER9)
  O-phospho-L-homoserine + H2O = L-threonine + phosphate [RHEA:10840]

Pathway: L-threonine biosynthesis (amino-acid biosynthesis) in Escherichia coli O83:H1 str. NRG 857C.
